# DNA replication - Streptococcus oralis
KEGG pathway sor03030
Organism: Streptococcus oralis (Prokaryotes > Bacteria > Bacilli > Streptococcus)
Derived from the reference map by orthology, which does not show that the pathway is active here.
Class: Genetic Information Processing > Replication and repair

A complex network of interacting proteins and enzymes is required for DNA replication. Generally, DNA replication follows a multistep enzymatic pathway. At the DNA replication fork, a DNA helicase (DnaB or MCM complex) precedes the DNA synthetic machinery and unwinds the duplex parental DNA in cooperation with the SSB or RPA. On the leading strand, replication occurs continuously in a 5 to 3 direction, whereas on the lagging strand, DNA replication occurs discontinuously by synthesis and joining of short Okazaki fragments. In prokaryotes, the leading strand replication apparatus consists of a DNA polymerase (pol III core), a sliding clamp (beta), and a clamp loader (gamma delta complex). The DNA primase (DnaG) is needed to form RNA primers. Normally, during replication of the lagging-strand DNA template, an RNA primer is removed either by an RNase H or by the 5 to 3 exonuclease activity of DNA pol I, and the DNA ligase joins the Okazaki fragments. In eukaryotes, three DNA polymerases (alpha, delta, and epsilon) have been identified. DNA primase forms a permanent complex with DNA polymerase alpha. PCNA and RFC function as a clamp and a clamp loader. FEN 1 and RNase H1 remove the RNA from the Okazaki fragments and DNA ligase I joins the DNA.

Genes
  dnaQ (SOR_1102): DNA polymerase III, epsilon chain [K02342; EC 2.7.7.7]
  dnaE (SOR_1150): DNA polymerase III subunit alpha [K02337; EC 2.7.7.7]
  polC (SOR_0209): DNA polymerase III, alpha subunit [K03763; EC 2.7.7.7]
  dnaX (SOR_0833): DNA polymerase III subunits gamma and tau [K02343; EC 2.7.7.7]
  holB (SOR_1225): DNA polymerase III, delta prime subunit [K02341; EC 2.7.7.7]
  holA (SOR_0780): DNA polymerase III subunit delta [K02340; EC 2.7.7.7]
  dnaN (SOR_0002): DNA polymerase III subunit beta [K02338; EC 2.7.7.7]
  dnaB (SOR_1944): replicative DNA helicase [K02314; EC 5.6.2.3]
  dnaG (SOR_1161): DNA primase [K02316; EC 2.7.7.101]
  ssbB (SOR_0402): single-strand DNA-binding protein B [K03111]
  ssbA (SOR_0642): single-strand DNA-binding protein [K03111]
  rnhB (SOR_1002): ribonuclease HII [K03470; EC 3.1.26.4]
  SOR_1619: ribonuclease HIII [K03471; EC 3.1.26.4]
  polI (SOR_1940): DNA-directed DNA polymerase [K02335; EC 2.7.7.7]
  ligA (SOR_0958): DNA ligase, NAD-dependent [K01972; EC 6.5.1.2]
